# Bacterial chemotaxis - Gilvimarinus japonicus
KEGG pathway gjp02030
Organism: Gilvimarinus japonicus (Prokaryotes > Bacteria > other Gammaproteobacteria > Gilvimarinus)
Derived from the reference map by orthology, which does not show that the pathway is active here.
Only part of this genome's gene assignments is listed here.
Class: Cellular Processes > Cell motility

Chemotaxis is the process by which cells sense chemical gradients in their environment and then move towards more favorable conditions. In chemotaxis, events at the receptors control autophosphorylation of the CheA histidine kinase, and the phosphohistidine is the substrate for the response regulator CheY, which catalyzes the transfer of the phosphoryl group to a conserved aspartate. The resulting CheY-P can interact with the switch mechanism in the motor. This interaction causes a change in behavior, such as in direction or speed of rotation of flagella.

[Interactions and regulation (reference wiring, genes placed by orthology)]
- cheR activates and inhibits R50076_22330 [mcp]/R50076_32050 [mcp] by methylation.
- The complex of fliN + fliM + fliG acts indirectly on the complex of pomA/R50076_17230 [motA] + motD/R50076_30540 [motB].

[Genes]
- cheR (R50076_16710): chemotaxis protein methyltransferase CheR [K00575; EC 2.1.1.80]
- fliG (R50076_16990): flagellar motor switch protein FliG [K02410]
- fliM (R50076_17080): flagellar motor switch protein FliM [K02416]
- fliN (R50076_17090): flagellar motor switch protein FliN [K02417]
- R50076_17230: flagellar motor protein [K02556]
- pomA (R50076_30550): (GenBank) flagellar motor protein PomA [K02556]
- motD (R50076_17240): (GenBank) flagellar motor protein MotD [K02557]
- R50076_30540: flagellar motor protein MotB [K02557]
- R50076_22330: methyl-accepting chemotaxis protein [K03406]
- R50076_32050: methyl-accepting chemotaxis protein [K03406]
